D-ribose degradation in Caballeronia novacaledonica

Class: Carbohydrate metabolism. Proteins placed by automatic annotation (unreviewed entries).

Sub-pathway: D-ribose 5-phosphate from beta-D-ribopyranose
Step 2 of 2: ribokinase (EC 2.7.1.15). Genes: rbsK (NOV72_01001, A0A2U3I0W6), rbsK (NOV72_03563, A0A2U3I8B0)
  D-ribose + ATP = D-ribose 5-phosphate + ADP + H(+) [RHEA:13697]
